MapMan bin: Protein biosynthesis > organelle machinery > plastidial ribosome > plastidial ribosome-associated proteins > ribosome biogenesis factor (RsgA)
Species: Saccharum spontaneum
Database: MapMan bin assignment (PLAZA 5.0)
Identifier: 17.7.2.3.4
Parent bin: Protein biosynthesis > organelle machinery > plastidial ribosome > plastidial ribosome-associated proteins

Genes assigned to this bin (4):
- Sspon.05G0026490-1B
- Sspon.05G0026490-1P
- Sspon.05G0026490-2C
- Sspon.05G0026490-3D
